Pantothenate/CoA biosynthesis in Labrys KNU-23

Genome GCF_008330945.1 (Alphaproteobacteria); 6 of 13 orthologous groups present.

- PanB, Ketopantoate hydroxymethyltransferase (COG0413; EC 2.1.2.11): FZC33_RS02255 (WP_149249369.1, 266 aa), FZC33_RS06580 (WP_246683482.1, 304 aa), FZC33_RS30990 (WP_149254651.1, 268 aa), FZC33_RS34235 (WP_149255209.1, 273 aa)
- PanE, Ketopantoate reductase (COG1893; EC 1.1.1.169): FZC33_RS11850 (WP_149251228.1, 303 aa), FZC33_RS15740 (WP_149251913.1, 342 aa), FZC33_RS17925 (WP_149252292.1, 300 aa)
- PanC, Pantothenate synthetase (pantoate--beta-alanine ligase, AMP-forming) (COG0414; EC 6.3.2.1): FZC33_RS32375 (WP_149254881.1, 288 aa)
- CoaA, Pantothenate kinase (COG1072; EC 2.7.1.33): FZC33_RS23330 (WP_149253263.1, 317 aa)
- CoaBC, Phosphopantothenoylcysteine synthetase (COG0452; EC 4.1.1.36;EC 6.3.2.5): FZC33_RS22565 (WP_149253130.1, 428 aa)
- CoaE, Dephospho-CoA kinase (COG0237; EC 2.7.1.24): FZC33_RS21525 (WP_149252936.1, 196 aa)
Not found in this genome: PanD (COG0853), GadA (COG0076), aPPS (COG1701), PanK (COG5146), PoK (COG1829), CoaD (COG0669), CAB4 (COG1019)
